L-histidine degradation into L-glutamate in Bacteroides helcogenes P 36-108

Class: Amino-acid degradation. Proteins placed by automatic annotation (unreviewed entries).

Sub-pathway: N-formimidoyl-L-glutamate from L-histidine
Step 1 of 3: histidine ammonia-lyase (EC 4.3.1.3). Genes: Bache_1094 (E6SS02)
  L-histidine = trans-urocanate + NH4(+) [RHEA:21232]
Step 2 of 3: urocanate hydratase (EC 4.2.1.49). Genes: Bache_1090 (E6SRZ8)
  4-imidazolone-5-propanoate = trans-urocanate + H2O [RHEA:13101]
Step 3 of 3: imidazolonepropionase (EC 3.5.2.7). Genes: hutI (Bache_1092, E6SS00)
  4-imidazolone-5-propanoate + H2O = N-formimidoyl-L-glutamate [RHEA:23660]

Not placed at a step:
Other members. Genes: Bache_1091 (E6SRZ9)
